Riboflavin/FAD biosynthesis in Thiohalocapsa PB-PSB1

Genome GCA_016745215.1 (Gammaproteobacteria); 7 of 12 orthologous groups present.

- ribA, GTP cyclohydrolase II (COG0807; EC 3.5.4.25): N838_01435 (QQO52241.1, 370 aa)
- RibD1, Diaminohydroxyphosphoribosylaminopyrimidine deaminase (COG0117; EC 3.5.4.26): N838_21640 (QQO58020.1, 376 aa)
- RibD2, 5-amino-6-(5-phosphoribosylamino)uracil reductase (COG1985; EC 1.1.1.193): N838_21640 (QQO58020.1, 376 aa), N838_22055 (QQO58026.1, 314 aa)
- RibB, 3,4-dihydroxy-2-butanone 4-phosphate synthase (COG0108; EC 4.1.99.12): N838_01435 (QQO52241.1, 370 aa)
- RibE, 6,7-dimethyl-8-ribityllumazine synthase (COG0054; EC 2.5.1.78): N838_01430 (QQO57590.1, 156 aa)
- RibC, Riboflavin synthase (COG0307; EC 2.5.1.9): N838_01440 (QQO52242.1, 219 aa)
- RibF1, FAD synthase (COG0196; EC 2.7.7.2): N838_24355 (QQO56013.1, 315 aa)
Not found in this genome: gch3 (COG2429), ArfB (COG1402), RibCA (COG1731), RifK (COG1339), RibL (COG0615)
